A KEGG organism pathway
Organism: Candidatus Lokiarchaeum ossiferum (Prokaryotes > Archaea > Promethearchaeota > Lokiarchaeum)
Genes are placed on KEGG's reference pathway by orthology. The organism may not use every step.

Reactions:
  4-Cresol => 4-Hydroxybenzaldehyde. 4-Cresol + 4 Oxidized azurin + H2O <=> 4-Hydroxybenzaldehyde + 4 Reduced azurin + 4 H+ (R02675, EC 1.17.9.1). Catalysed by 4-cresol dehydrogenase (hydroxylating) flavoprotein subunit: NEF87_004856.
  3-Chloro-2-methyldienelactone => 3-Chloro-2-methylmaleylacetate. 3-Chloro-2-methyldienelactone + H2O <=> 3-Chloro-2-methylmaleylacetate (R09220, EC 3.1.1.45). Catalysed by carboxymethylenebutenolidase: NEF87_000486.
  2-Chloro-5-methyl-cis-dienelactone => 2-Chloro-5-methylmaleylacetate. 2-Chloro-5-methyl-cis-dienelactone + H2O <=> 2-Chloro-5-methylmaleylacetate (R09222, EC 3.1.1.45). Catalysed by carboxymethylenebutenolidase: NEF87_000486.
  2,4-Dimethylphenol => 4-Hydroxy-3-methylbenzaldehyde. 2,4-Dimethylphenol + 4 Oxidized azurin + H2O <=> 4-Hydroxy-3-methylbenzaldehyde + 4 Reduced azurin + 4 H+ (R11194, EC 1.17.9.1). Catalysed by 4-cresol dehydrogenase (hydroxylating) flavoprotein subunit: NEF87_004856.

The pathway described above: Toluene degradation - Candidatus Lokiarchaeum ossiferum
KEGG pathway lob00623
Class: Metabolism > Xenobiotics biodegradation and metabolism
